Organism: Vanilla planifolia. Proteins placed by automatic annotation (unreviewed entries).

Member: deoxyhypusine monooxygenase (EC 1.14.99.29). Genes: HPP92_007745 (A0A835V668)
  [eIF5A protein]-deoxyhypusine + AH2 + O2 = [eIF5A protein]-hypusine + A + H2O [RHEA:14101]

Pathway: eIF5A hypusination (protein modification) in Vanilla planifolia.
